Target: WDR86
Organism: Homo sapiens
Evidence: text mining, prediction, high-throughput screens or automatic expansion of pathway diagrams; not curated as such by hand
Identifier: Q86TI4
Protein name: WD repeat-containing protein 86

Text-mined or predicted regulation:
- Transcription factors without a cited paper, each regulates transcription of WDR86: CEBPA, CTCF, E2F1, EGR1, FOS, HNF4A, PRDM14, STAT1, TFAP2C [PAZAR, DoRothEA confidence D]; ZNF263 [PAZAR, ReMap, DoRothEA confidence B]

Intercellular roles and location: intracellular